Chorismate biosynthesis in Bacteroides acidifaciens

Class: Metabolic intermediate biosynthesis. Proteins placed by automatic annotation (unreviewed entries).

Sub-pathway: chorismate from D-erythrose 4-phosphate and phosphoenolpyruvate
Step 3 of 7: 3-dehydroquinate dehydratase (EC 4.2.1.10). Genes: aroQ (E5356_13535, A0A3L8A5W9)
  3-dehydroquinate = 3-dehydroshikimate + H2O [RHEA:21096]
Step 5 of 7: shikimate kinase (EC 2.7.1.71). Genes: aroK (E5356_00150, A0A4S2B4Y7)
  shikimate + ATP = 3-phosphoshikimate + ADP + H(+) [RHEA:13121]
Step 6 of 7: 3-phosphoshikimate 1-carboxyvinyltransferase (EC 2.5.1.19). Genes: aroA (E5356_10360, A0A4S2ANW5)
  3-phosphoshikimate + phosphoenolpyruvate = 5-O-(1-carboxyvinyl)-3-phosphoshikimate + phosphate [RHEA:21256]
Step 7 of 7: chorismate synthase (EC 4.2.3.5). Genes: aroC (E5356_12085, A0A4S2AMV3)
  5-O-(1-carboxyvinyl)-3-phosphoshikimate = chorismate + phosphate [RHEA:21020]
